UMP biosynthesis via de novo pathway in Aquimixticola soesokkakensis

Class: Pyrimidine metabolism. Proteins placed by automatic annotation (unreviewed entries).

Sub-pathway: (S)-dihydroorotate from bicarbonate
Step 1 of 3: carbamoyl-phosphate synthase (glutamine-hydrolyzing) (EC 6.3.5.5); glutaminase (EC 3.5.1.2). Genes: carA (AQS8620_01182, A0A1Y5SAD4)
  hydrogencarbonate + L-glutamine + 2 ATP + H2O = carbamoyl phosphate + L-glutamate + 2 ADP + phosphate + 2 H(+) [RHEA:18633]
  L-glutamine + H2O = L-glutamate + NH4(+) [RHEA:15889]
Step 1 of 3: carbamoyl-phosphate synthase (glutamine-hydrolyzing) (EC 6.3.5.5); carbamoyl-phosphate synthase (ammonia) (EC 6.3.4.16). Genes: carB (AQS8620_00557, A0A1Y5RMV8)
  hydrogencarbonate + L-glutamine + 2 ATP + H2O = carbamoyl phosphate + L-glutamate + 2 ADP + phosphate + 2 H(+) [RHEA:18633]
  hydrogencarbonate + NH4(+) + 2 ATP = carbamoyl phosphate + 2 ADP + phosphate + 2 H(+) [RHEA:18029]
Step 2 of 3: aspartate carbamoyltransferase (EC 2.1.3.2). Genes: pyrB (AQS8620_00586, A0A1Y5RMT8)
  carbamoyl phosphate + L-aspartate = N-carbamoyl-L-aspartate + phosphate + H(+) [RHEA:20013]
Step 3 of 3: dihydroorotase (EC 3.5.2.3). Genes: pyrC_2 (AQS8620_00921, A0A1Y5S4I0)
  (S)-dihydroorotate + H2O = N-carbamoyl-L-aspartate + H(+) [RHEA:24296]

Sub-pathway: orotate from (S)-dihydroorotate (quinone route)
Step 1 of 1: dihydroorotate dehydrogenase (quinone) (EC 1.3.5.2). Genes: pyrD (AQS8620_03165, A0A1Y5TMV8)
  (S)-dihydroorotate + a quinone = orotate + a quinol [RHEA:30187]

Sub-pathway: UMP from orotate
Step 1 of 2: orotate phosphoribosyltransferase (EC 2.4.2.10). Genes: pyrE (AQS8620_00922, A0A1Y5S0S4)
  orotidine 5'-phosphate + diphosphate = orotate + 5-phospho-alpha-D-ribose 1-diphosphate [RHEA:10380]
Step 2 of 2: orotidine-5'-phosphate decarboxylase (EC 4.1.1.23). Genes: pyrF (AQS8620_03196, A0A1Y5TND8)
  orotidine 5'-phosphate + H(+) = UMP + CO2 [RHEA:11596]
